MapMan bin: Vesicle trafficking > post-Golgi trafficking > clathrin coated vesicle (CCV) machinery > TPLATE cargo co-adaptor complex > component EH
Species: Ceratophyllum demersum
Database: MapMan bin assignment (PLAZA 5.0)
Identifier: 22.3.1.7.7
Parent bin: Vesicle trafficking > post-Golgi trafficking > clathrin coated vesicle (CCV) machinery > TPLATE cargo co-adaptor complex

Genes assigned to this bin (3):
- CDE02G2542
- CDE04G3412
- CDE07G1300
